Organism: Limnobaculum zhutongyuii. Proteins placed by automatic annotation (unreviewed entries).

Sub-pathway: D-glyceraldehyde 3-phosphate and pyruvate from 2-dehydro-3-deoxy-D-gluconate
Step 2 of 2: 2-dehydro-3-deoxy-phosphogluconate aldolase (EC 4.1.2.14); 2-dehydro-3-deoxy-phosphogluconate/2-dehydro-3-deoxy-6-phosphogalactonate aldolase (EC 4.1.2.55). Genes: EKN56_08850 (A0A411WJZ8)
  2-dehydro-3-deoxy-6-phospho-D-gluconate = D-glyceraldehyde 3-phosphate + pyruvate [RHEA:17089]

Pathway: 2-dehydro-3-deoxy-D-gluconate degradation (carbohydrate acid metabolism) in Limnobaculum zhutongyuii.
